Protein modification > phosphorylation > AGC protein kinase superfamily
Oryza alta, MapMan bin assignment (PLAZA 5.0)

Identifier: 18.4.6
Parent bin: Protein modification > phosphorylation
Child terms with annotated genes: Protein modification > phosphorylation > AGC protein kinase superfamily > protein kinase (MAST) (4); Protein modification > phosphorylation > AGC protein kinase superfamily > protein kinase (PDK) (2); Protein modification > phosphorylation > AGC protein kinase superfamily > protein kinase (AGC-VI/PKA) (4); Protein modification > phosphorylation > AGC protein kinase superfamily > protein kinase (AGC-VII/NDR) (7); Protein modification > phosphorylation > AGC protein kinase superfamily > protein kinase (AGC-VIII) (37)

Protein modification > phosphorylation > AGC protein kinase superfamily > protein kinase (MAST) (4):
- GWHGAZTO015952
- GWHGAZTO026313
- GWHGAZTO067759
- GWHGAZTO076241

Protein modification > phosphorylation > AGC protein kinase superfamily > protein kinase (PDK) (2):
GWHGAZTO006206, GWHGAZTO058533

Protein modification > phosphorylation > AGC protein kinase superfamily > protein kinase (AGC-VI/PKA) (4):
GWHGAZTO023886, GWHGAZTO074064, GWHGAZTO081235, GWHGAZTO093076

Protein modification > phosphorylation > AGC protein kinase superfamily > protein kinase (AGC-VII/NDR) (7):
- GWHGAZTO066637
- GWHGAZTO008991
- GWHGAZTO084601
- GWHGAZTO035667
- GWHGAZTO014491
- GWHGAZTO040869
- GWHGAZTO061336

Protein modification > phosphorylation > AGC protein kinase superfamily > protein kinase (AGC-VIII) (37):
GWHGAZTO001567, GWHGAZTO013261, GWHGAZTO014991, GWHGAZTO017737, GWHGAZTO019850, GWHGAZTO020537, GWHGAZTO028859, GWHGAZTO029418, GWHGAZTO030198, GWHGAZTO030752, GWHGAZTO033453, GWHGAZTO038124, GWHGAZTO040454, GWHGAZTO049102, GWHGAZTO049218, GWHGAZTO050394, GWHGAZTO051942, GWHGAZTO052034, GWHGAZTO053477, GWHGAZTO054062, GWHGAZTO062096, GWHGAZTO065268, GWHGAZTO066826, GWHGAZTO069392, GWHGAZTO071503,
GWHGAZTO072176, GWHGAZTO078484, GWHGAZTO079106, GWHGAZTO079886, GWHGAZTO080407, GWHGAZTO082491, GWHGAZTO086912, GWHGAZTO095744, GWHGAZTO095861, GWHGAZTO096878, GWHGAZTO098365, GWHGAZTO098459
